Menaquinone biosynthesis in Tolypothrix sp. PCC 7601

Genome GCF_025677855.1 (Cyanobacteriota); 9 of 12 orthologous groups present.

- MenF, Isochorismate synthase (COG1169; EC 5.4.4.2): HG267_RS12000 (WP_045869178.1, 471 aa)
  chorismate = isochorismate
- MenD, 2-succinyl-5-enolpyruvyl-6-hydroxy-3-cyclohexene-1-carboxylate synthase (COG1165; EC 2.2.1.9): HG267_RS12240 (WP_045869221.1, 585 aa)
  isochorismate + 2-oxoglutarate + H(+) = 5-enolpyruvoyl-6-hydroxy-2-succinyl-cyclohex-3-ene-1-carboxylate + CO2
- MenH, 2-succinyl-6-hydroxy-2,4-cyclohexadiene-1-carboxylate synthase (COG0596; EC 4.2.99.20): HG267_RS00245 (WP_045874633.1, 271 aa), HG267_RS00260 (WP_045874636.1, 269 aa), HG267_RS02630 (WP_045870982.1, 280 aa), HG267_RS04920 (WP_045870485.1, 265 aa), HG267_RS06190 (WP_045871630.1, 285 aa), HG267_RS07200 (WP_045871429.1, 298 aa), HG267_RS08210 (WP_045872861.1, 246 aa), HG267_RS10120 (WP_045869481.1, 296 aa), HG267_RS12055 (WP_045869187.1, 276 aa), HG267_RS12665 (WP_045869295.1, 301 aa), HG267_RS13860 (WP_194007922.1, 300 aa), HG267_RS15080 (WP_045872101.1, 316 aa), HG267_RS18535 (WP_045867776.1, 269 aa), HG267_RS18870 (WP_045867714.1, 301 aa), HG267_RS19410 (WP_045867625.1, 283 aa), HG267_RS22830 (WP_045868120.1, 302 aa), HG267_RS23225 (WP_045868187.1, 326 aa), HG267_RS23465 (WP_045868227.1, 269 aa), HG267_RS23920 (WP_045868301.1, 311 aa), HG267_RS24325 (WP_045868374.1, 288 aa), HG267_RS27560 (WP_045872399.1, 303 aa), HG267_RS30505 (WP_045873259.1, 300 aa), HG267_RS32345 (WP_045873186.1, 324 aa), HG267_RS34380 (WP_045870221.1, 274 aa), HG267_RS34435 (WP_045870214.1, 298 aa), HG267_RS35190 (WP_045870696.1, 316 aa), HG267_RS35920 (WP_045873933.1, 295 aa), HG267_RS41295 (WP_045873532.1, 278 aa)
  5-enolpyruvoyl-6-hydroxy-2-succinyl-cyclohex-3-ene-1-carboxylate = (1R,6R)-6-hydroxy-2-succinyl-cyclohexa-2,4-diene-1-carboxylate + pyruvate
- MenE/FadK, O-succinylbenzoic acid-CoA ligase (COG0318; EC 6.2.1.26): HG267_RS11985 (WP_081583945.1, 468 aa), HG267_RS24845 (WP_263419973.1, 547 aa), HG267_RS25215 (WP_045868511.1, 525 aa), HG267_RS25520 (WP_045868558.1, 2837 aa), HG267_RS26420 (WP_081584087.1, 689 aa), HG267_RS35930 (WP_052335405.1, 881 aa), HG267_RS36105 (WP_052335402.1, 233 aa), HG267_RS36110 (WP_045873903.1, 300 aa)
  2-succinylbenzoate + ATP + CoA = 2-succinylbenzoyl-CoA + AMP + diphosphate
- MenB, 1,4-dihydroxy-2-naphthoyl-CoA synthase (COG0447; EC 4.1.3.36): HG267_RS12230 (WP_045869219.1, 277 aa)
  2-succinylbenzoyl-CoA + H(+) = 1,4-dihydroxy-2-naphthoyl-CoA + H2O
- FadM, 1,4-dihydroxy-2-naphthoyl-CoA hydrolase (COG0824; EC 3.1.2.28): HG267_RS11980 (WP_045869174.1, 148 aa), HG267_RS15870 (WP_045871968.1, 166 aa), HG267_RS22250 (WP_045868027.1, 142 aa), HG267_RS25430 (WP_045868544.1, 145 aa), HG267_RS34365 (WP_045870224.1, 149 aa)
  1,4-dihydroxy-2-naphthoyl-CoA + H2O = 1,4-dihydroxy-2-naphthoate + CoA + H(+)
- MenA, 1,4-dihydroxy-2-naphthoate polyprenyltransferase (COG1575; EC 2.5.1.74): HG267_RS11995 (WP_045869177.1, 298 aa)
  an all-trans-polyprenyl diphosphate + 1,4-dihydroxy-2-naphthoate + H(+) = a 2-demethylmenaquinol + CO2 + diphosphate
- Add, 6-amino-6-deoxyfutalosine deaminase (COG1816; EC 3.5.4.40): HG267_RS06370 (WP_045871664.1, 347 aa)
  6-amino-6-deoxyfutalosine + H2O + H(+) = futalosine + NH4(+)
- MtnN, Futalosine hydrolase (COG0775; EC 3.2.2.26): HG267_RS06745 (WP_228045535.1, 238 aa)
  futalosine + H2O = dehypoxanthine futalosine + hypoxanthine
Not found in this genome: MenC (COG1441), MqnA (COG1427), MqnD (COG2107)
